AGORA2 Comamonas terrigena FDAARGOS 394 pRIID 98: Biotin metabolism
Organism: Comamonas terrigena FDAARGOS 394 pRIID 98
5 reactions and 6 genes.

- L-alanine + H+ + Pimeloyl-CoA ⇌ 8-Amino-7-oxononanoate + CO2 + CoA in the cytosol. 8-amino-7-oxononanoate synthase (EC 2.3.1.47), encoded by CRM82_RS08045. MetaNetX MNXR733.
- 8-Amino-7-oxononanoate + S-Adenosyl-L-methionine ⇌ S-Adenosyl-4-methylthio-2-oxobutanoate + 7,8-Diaminononanoate in the cytosol. adenosylmethionine-8-amino-7-oxononanoate transaminase (EC 2.6.1.62), encoded by CRM82_RS08055. MetaNetX MNXR700.
- ATP + CO2 + 7,8-Diaminononanoate → ADP + Dethiobiotin + 3 H+ + phosphate in the cytosol. dethiobiotin synthase (EC 6.3.3.3), encoded by CRM82_RS08050. MetaNetX MNXR1455.
- S-Adenosyl-L-methionine + Dethiobiotin + Sulfur → Biotin + 5-Deoxyadenosine + H+ + L-methionine in the cytosol. Biotin synthase (EC 2.8.1.6), encoded by CRM82_RS08060. MetaNetX MNXR81823.
- Holocarboxylase (biotin covalent bound to Lys residue of apoC) + ATP + Bicarbonate → ADP + Carboxybiotin-carboxyl-carrier protein + H+ + phosphate in the cytosol. biotin-carboxyl-carrier-protein:carbon-dioxide ligase (ADP-forming), encoded by unknown gene and CRM82_RS20460 and CRM82_RS20465 and unknown gene.

Genes: CRM82_RS08055, CRM82_RS08045, CRM82_RS20460, CRM82_RS20465, CRM82_RS08060, CRM82_RS08050